2-deoxy-D-ribose 1-phosphate degradation in Caldibacillus thermoamylovorans

Class: Carbohydrate degradation. Proteins placed by automatic annotation (unreviewed entries).

Sub-pathway: D-glyceraldehyde 3-phosphate and acetaldehyde from 2-deoxy-alpha-D-ribose 1-phosphate
Step 2 of 2: deoxyribose-phosphate aldolase (EC 4.1.2.4). Genes: deoC (BT1A1_2257, A0A090J097)
  2-deoxy-D-ribose 5-phosphate = D-glyceraldehyde 3-phosphate + acetaldehyde [RHEA:12821]
